(S)-allantoin degradation in Ichthyenterobacterium magnum

Class: Nitrogen metabolism. Proteins placed by automatic annotation (unreviewed entries).

Sub-pathway: (S)-ureidoglycolate from allantoate (aminidohydrolase route)
Step 1 of 1: allantoicase (EC 3.5.3.4). Genes: alc (BXY80_0481, A0A420DW08)
  allantoate + H2O = (S)-ureidoglycolate + urea [RHEA:11016]
